A KEGG organism pathway
Organism: Tomitella fengzijianii (Prokaryotes > Bacteria > Actinomycetota > Tomitella)
Genes are placed on KEGG's reference pathway by orthology. The organism may not use every step.

Reactions:
  L-Glutamate => gamma-L-Glutamyl-L-cysteine. ATP + L-Glutamate + L-Cysteine <=> ADP + Orthophosphate + gamma-L-Glutamyl-L-cysteine (R00894, EC 6.3.2.2). Catalysed by glutamate---cysteine ligase / carboxylate-amine ligase: FO059_14855.
  5-Oxoproline => L-Glutamate. ATP + 5-Oxoproline + 2 H2O <=> ADP + Orthophosphate + L-Glutamate (R00251, EC 3.5.2.9). Catalysed by 5-oxoprolinase (ATP-hydrolysing) subunit A: FO059_14180.
  Glutathione => Glutathione disulfide. Hydrogen peroxide + 2 Glutathione <=> Glutathione disulfide + 2 H2O (R00274, EC 1.11.1.9). Catalysed by glutathione peroxidase: FO059_05200.
  Cys-Gly => Glycine + L-Cysteine. Cys-Gly + H2O <=> L-Cysteine + Glycine (R00899, EC 3.4.11.1, 3.4.11.2). Catalysed by leucyl aminopeptidase: FO059_12050; aminopeptidase N: pepN (FO059_13045), pepN (FO059_16810).
  R-S-Cysteinylglycine => S-Substituted L-cysteine + Glycine. R-S-Cysteinylglycine + H2O <=> S-Substituted L-cysteine + Glycine (R04951, EC 3.4.11.1, 3.4.11.2). Catalysed by leucyl aminopeptidase: FO059_12050; aminopeptidase N: pepN.
  NADP+ => NADPH. Isocitrate + NADP+ <=> 2-Oxoglutarate + CO2 + NADPH + H+ (R00267, EC 1.1.1.42). Catalysed by isocitrate dehydrogenase: FO059_04480.
  NADP+ => NADPH. 6-Phospho-D-gluconate + NADP+ <=> D-Ribulose 5-phosphate + CO2 + NADPH + H+ (R01528, EC 1.1.1.44). Catalysed by 6-phosphogluconate dehydrogenase: gndA (FO059_08315).
  NADP+ => NADPH. beta-D-Glucose 6-phosphate + NADP+ <=> D-Glucono-1,5-lactone 6-phosphate + NADPH + H+ (R02736, EC 1.1.1.363, 1.1.1.49). Catalysed by glucose-6-phosphate 1-dehydrogenase: zwf (FO059_08985), FO059_16290.
  Putrescine => Spermidine. S-Adenosylmethioninamine + Putrescine <=> 5'-Methylthioadenosine + Spermidine (R01920, EC 2.5.1.16). Catalysed by spermidine synthase: FO059_08345.
  Cadaverine => Aminopropylcadaverine. S-Adenosylmethioninamine + Cadaverine <=> 5'-Methylthioadenosine + Aminopropylcadaverine (R08359, EC 2.5.1.16). Catalysed by spermidine synthase: FO059_08345.

The pathway described above: Glutathione metabolism - Tomitella fengzijianii
KEGG pathway toy00480
Class: Metabolism > Metabolism of other amino acids
